UMP biosynthesis via salvage pathway in Brevundimonas alba

Class: Pyrimidine metabolism. Proteins placed by automatic annotation (unreviewed entries).

Other members. Genes: GGQ87_002876 (A0A7X5YMC4)
